# AA4G00338 targets

Organism: Aethionema arabicum
Source: PlantRegMap
Method: promoter scan with the factor's binding motif, no further support

Genes with the motif in their promoter (379):
AA102G00132, AA102G00203, AA102G00239, AA102G00243, AA103G00015, AA1040G00001, AA105G00002, AA107G00008, AA109G00008, AA10G00120, AA10G00178, AA10G00208, AA10G00231, AA10G00232, AA10G00291, AA10G00339, AA10G00442, AA10G00478, AA10G00479, AA110G00010, AA116G00002, AA118G00015, AA118G00048, AA11G00029, AA11G00060,
AA123G00012, AA123G00122, AA123G00179, AA1255G00001, AA129G00002, AA12G00006, AA12G00050, AA12G00054, AA12G00059, AA12G00208, AA12G00209, AA133G00002, AA133G00004, AA1381G00001, AA13G00074, AA13G00093, AA13G00102, AA145G00002, AA148G00005, AA148G00006, AA149G00013, AA14G00001, AA14G00051, AA15G00079, AA15G00127,
AA15G00206, AA15G00296, AA15G00318, AA160G00004, AA16G00083, AA183G00009, AA188G00005, AA18G00004, AA18G00055, AA18G00096, AA18G00220, AA19G00032, AA19G00055, AA19G00104, AA19G00159, AA19G00178, AA19G00298, AA19G00316, AA19G00333, AA19G00402, AA19G00444, AA19G00476, AA1G00028, AA1G00082, AA1G00175,
AA1G00176, AA200G00002, AA202G00003, AA20G00003, AA20G00030, AA20G00070, AA21G00074, AA21G00136, AA21G00215, AA21G00363, AA21G00365, AA21G00386, AA21G00430, AA2294G00001, AA229G00005, AA22G00082, AA22G00110, AA239G00001, AA24G00031, AA25G00026, AA25G00027, AA26G00122, AA26G00260, AA26G00438, AA26G00481,
AA26G00534, AA26G00674, AA26G00683, AA27G00015, AA27G00174, AA27G00188, AA29G00048, AA29G00049, AA29G00073, AA29G00272, AA2G00073, AA2G00134, AA2G00142, AA2G00143, AA2G00148, AA3090G00001, AA30G00016, AA30G00069, AA30G00122, AA30G00208, AA30G00297, AA30G00319, AA30G00331, AA30G00371, AA310G00002,
AA317G00002, AA31G00010, AA31G00035, AA31G00218, AA31G00221, AA31G00222, AA31G00223, AA31G00224, AA31G00225, AA31G00243, AA31G00299, AA31G00372, AA31G00453, AA31G00542, AA31G00543, AA31G00591, AA31G00694, AA31G00749, AA31G00759, AA31G00767, AA31G00791, AA32G00214, AA32G00215, AA32G00322, AA32G00411,
AA32G00549, AA32G00583, AA32G00906, AA32G00972, AA32G00994, AA32G01109, AA32G01170, AA331G00002, AA33G00062, AA33G00084, AA33G00086, AA33G00103, AA33G00120, AA33G00173, AA33G00193, AA33G00197, AA33G00198, AA33G00276, AA33G00316, AA33G00325, AA34G00037, AA34G00041, AA357G00002, AA35G00033, AA369G00002,
AA36G00020, AA36G00033, AA36G00034, AA370G00002, AA371G00004, AA375G00002, AA375G00003, AA376G00002, AA37G00004, AA38G00008, AA38G00030, AA390G00002, AA392G00003, AA394G00014, AA395G00002, AA399G00003, AA39G00065, AA39G00204, AA39G00205, AA39G00234, AA39G00324, AA39G00651, AA39G00714, AA39G00802, AA3G00087,
AA405G00004, AA40G00018, AA40G00021, AA40G00098, AA40G00104, AA40G00114, AA40G00116, AA40G00134, AA40G00268, AA40G00299, AA40G00433, AA40G00535, AA40G00542, AA40G00657, AA41G00001, AA42G00037, AA42G00052, AA43G00004, AA43G00077, AA43G00083, AA43G00110, AA44G00034, AA44G00035, AA44G00066, AA44G00164,
AA44G00200, AA44G00201, AA44G00266, AA44G00321, AA44G00354, AA44G00360, AA44G00401, AA44G00511, AA44G00576, AA44G00657, AA44G00729, AA45G00003, AA45G00012, AA45G00015, AA46G00036, AA48G00043, AA4G00155, AA4G00163, AA4G00263, AA51G00004, AA52G00010, AA52G00033, AA52G00048, AA52G00061, AA53G00002,
AA53G00348, AA53G00349, AA53G00350, AA53G00367, AA53G00368, AA53G00415, AA53G00490, AA53G00582, AA53G00616, AA53G00696, AA53G00717, AA53G00748, AA53G01010, AA53G01025, AA53G01064, AA53G01067, AA53G01093, AA53G01094, AA53G01151, AA53G01177, AA53G01332, AA54G00004, AA54G00119, AA54G00260, AA54G00274,
AA54G00310, AA57G00002, AA57G00114, AA57G00118, AA57G00233, AA57G00258, AA57G00312, AA57G00350, AA57G00379, AA57G00493, AA58G00009, AA593G00001, AA598G00002, AA59G00006, AA5G00046, AA5G00091, AA5G00162, AA5G00257, AA5G00280, AA60G00090, AA60G00094, AA61G00045, AA61G00143, AA61G00377, AA61G00427,
AA61G00492, AA61G00496, AA61G00502, AA61G00512, AA61G00513, AA61G00527, AA61G00532, AA61G00533, AA61G00613, AA61G00614, AA61G00615, AA61G00642, AA61G00645, AA62G00050, AA63G00001, AA63G00032, AA64G00028, AA651G00001, AA65G00098, AA65G00155, AA65G00157, AA65G00158, AA65G00187, AA67G00008, AA67G00031,
AA681G00001, AA69G00037, AA6G00020, AA6G00032, AA6G00316, AA71G00008, AA72G00002, AA72G00003, AA766G00002, AA78G00010, AA78G00033, AA7G00025, AA7G00031, AA7G00098, AA843G00001, AA84G00015, AA87G00042, AA87G00157, AA87G00201, AA87G00245, AA87G00251, AA87G00294, AA87G00354, AA8G00168, AA8G00197,
AA8G00237, AA8G00254, AA8G00261, AA8G00267, AA8G00314, AA8G00329, AA90G00002, AA90G00003, AA90G00046, AA90G00066, AA90G00068, AA91G00004, AA93G00004, AA93G00017, AA93G00171, AA93G00180, AA93G00276, AA93G00277, AA93G00278, AA95G00004, AA96G00005, AA96G00011, AA96G00071, AA96G00113, AA96G00140,
AA96G00153, AA96G00154, AA98G00012, AA9G00093
